D-alanine biosynthesis in Bartonella tribocorum CIP 105476

Class: Amino-acid biosynthesis. Proteins placed by automatic annotation (unreviewed entries).

Sub-pathway: D-alanine from L-alanine
Step 1 of 1: alanine racemase (EC 5.1.1.1). Genes: alr (BT_1758, A9IWU6)
  L-alanine = D-alanine [RHEA:20249]
